One subsystem of EMBL GEMs Mycobacterium setense DSM 45070, a genome-scale metabolic model of Mycobacterium setense DSM 45070: 3 reactions and 3 genes.
The model file names no subsystems; reactions are grouped by the subsystem or pathway that their identifiers have in BiGG, VMH, KEGG or MetaCyc, so a group may be only a fragment of its pathway.

reaction | equation | compartment | EC | gene rule | PMID
HSDx | L-Homoserine + NAD+ <=> L-Aspartate 4-semialdehyde + H+ + NADH | cytosol | 1.1.1.3 | WP_039381250.1 | -
L-allo-Threonine Aldolase | L-Allo-threonine => Acetaldehyde + Glycine | cytosol | 4.1.2.5 | WP_039323054.1 or WP_039381499.1 | -
Threonine aldolase | L-Threonine => Acetaldehyde + Glycine | cytosol | 4.1.2.5 | WP_039323054.1 or WP_039381499.1 | -

Genes: WP_039381250.1, WP_039323054.1, WP_039381499.1

Subsystem: Glycine, serine, alanine, and threonine metabolism